A KEGG organism pathway
Organism: Hymenobacter cellulosilyticus (Prokaryotes > Bacteria > Bacteroidota > Hymenobacter)
Genes are placed on KEGG's reference pathway by orthology. The organism may not use every step.

Reactions
* Cyclohexane-1-carboxylate => trans-4-Hydroxycyclohexanecarboxylate. Cyclohexane-1-carboxylate + 2 Reduced ferredoxin + Oxygen + 2 H+ <=> trans-4-Hydroxycyclohexanecarboxylate + 2 Oxidized ferredoxin + H2O (R13327, EC 1.14.15.40). Catalysed by ferredoxin, 2Fe-2S: MUN79_08435, MUN79_08590, MUN79_27715.
* 2-Hydroxymuconate semialdehyde => 2-Hydroxymuconate. 2-Hydroxymuconate semialdehyde + NAD+ + H2O <=> 2-Hydroxymuconate + NADH + H+ (R02762, EC 1.2.1.85). Catalysed by aminomuconate-semialdehyde/2-hydroxymuconate-6-semialdehyde dehydrogenase: MUN79_06070.
* 3-Oxoadipyl-CoA => Succinyl-CoA + Acetyl-CoA. Succinyl-CoA + Acetyl-CoA <=> CoA + 3-Oxoadipyl-CoA (R00829, EC 2.3.1.174). Catalysed by 3-oxoadipyl-CoA thiolase: pcaF (MUN79_12130).
* 3-Hydroxypimeloyl-CoA => 3-Oxopimeloyl-CoA. 3-Hydroxypimeloyl-CoA + NAD+ <=> 3-Oxopimeloyl-CoA + NADH + H+ (R05305, EC 1.1.1.35). Catalysed by 3-hydroxyacyl-CoA dehydrogenase: MUN79_07785.
* Glutaryl-CoA => Crotonoyl-CoA. Glutaryl-CoA + Electron-transferring flavoprotein <=> Crotonoyl-CoA + Reduced electron-transferring flavoprotein + CO2 (R02488, EC 1.3.8.6). Catalysed by glutaryl-CoA dehydrogenase: MUN79_28185.
* (S)-3-Hydroxybutanoyl-CoA => Acetoacetyl-CoA. (S)-3-Hydroxybutanoyl-CoA + NADP+ <=> Acetoacetyl-CoA + NADPH + H+ (R01976, EC 1.1.1.157). Catalysed by 3-hydroxybutyryl-CoA dehydrogenase: MUN79_12140, MUN79_19120.
* Acetoacetyl-CoA => Acetyl-CoA. 2 Acetyl-CoA <=> CoA + Acetoacetyl-CoA (R00238, EC 2.3.1.9). Catalysed by acetyl-CoA C-acetyltransferase: MUN79_17270.

Name of this pathway: Benzoate degradation - Hymenobacter cellulosilyticus
KEGG pathway hcu00362
Class: Metabolism > Xenobiotics biodegradation and metabolism
